Phytoene biosynthesis in Cellulomonas fimi ATCC 484

Class: Carotenoid biosynthesis. Proteins placed by automatic annotation (unreviewed entries).

Other members. Genes: Celf_3170 (F4GZW8)
